Arginine biosynthesis - Xenia sp. Carnegie-2017 (soft corals)
KEGG pathway xen00220
Organism: Xenia sp. Carnegie-2017 (soft corals) (Eukaryotes > Animals > other Eumetazoa > Cnidarians)
The steps and any description are KEGG's general ones. This genome's genes are matched to them by orthology.
Only part of this genome's gene assignments is listed here.
Class: Metabolism > Amino acid metabolism

Arginine biosynthesis, ornithine => arginine (module M00844, complete in this genome)
(1) Carbamoyl phosphate + L-Ornithine => L-Citrulline. Carbamoyl phosphate + L-Ornithine <=> Orthophosphate + L-Citrulline (R01398, EC 2.1.3.3). Catalysed by ornithine carbamoyltransferase: 124441185.
(2) L-Citrulline + L-Aspartate => N-(L-Arginino)succinate. ATP + L-Citrulline + L-Aspartate <=> AMP + Diphosphate + N-(L-Arginino)succinate (R01954, EC 6.3.4.5). Catalysed by argininosuccinate synthase: 124439674.
(3) N-(L-Arginino)succinate => L-Arginine + Fumarate. N-(L-Arginino)succinate <=> Fumarate + L-Arginine (R01086, EC 4.3.2.1). Catalysed by argininosuccinate lyase: 124445374.

Ornithine-ammonia cycle (module M00978, partly present)
(1) Ammonia => L-Glutamine. ATP + L-Glutamate + Ammonia <=> ADP + Orthophosphate + L-Glutamine (R00253, EC 6.3.1.2). Catalysed by glutamine synthetase: 124434761, 124455424.
(2) L-Glutamine => Carbamoyl phosphate. 2 ATP + L-Glutamine + HCO3- + H2O <=> 2 ADP + Orthophosphate + L-Glutamate + Carbamoyl phosphate (R00575, EC 6.3.5.5). Catalysed by carbamoyl-phosphate synthase / aspartate carbamoyltransferase / dihydroorotase: 124450795.
(3) Carbamoyl phosphate => L-Citrulline. Reaction R01398 (124441185), as in step 1 of module M00844.
(4) L-Citrulline => N-(L-Arginino)succinate. Reaction R01954 (124439674), as in step 2 of module M00844.
(5) N-(L-Arginino)succinate => L-Arginine. Reaction R01086 (124445374), as in step 3 of module M00844.
(6) L-Arginine => CO2 + Ammonia. L-Arginine + 2 H2O <=> L-Ornithine + CO2 + 2 Ammonia (R13308, EC 3.5.3.27). Catalysed by arginine dihydrolase: 124441981.

Further reactions
* L-Glutamate => N-Acetyl-L-glutamate. Acetyl-CoA + L-Glutamate <=> CoA + N-Acetyl-L-glutamate (R00259, EC 2.3.1.1). Catalysed by N-acetylglutamate synthase: 124452501.
* Ammonia => Carbamoyl phosphate. 2 ATP + Ammonia + CO2 + H2O <=> 2 ADP + Orthophosphate + Carbamoyl phosphate (R00149, EC 6.3.4.16). Catalysed by carbamoyl-phosphate synthase (ammonia): 124452820.
* L-Arginine <=> L-Citrulline. 2 L-Arginine + 4 Oxygen + 3 NADPH + 3 H+ <=> 2 Nitric oxide + 2 L-Citrulline + 3 NADP+ + 4 H2O (R00557, EC 1.14.13.39). Catalysed by nitric-oxide synthase, brain: 124433818.
* L-Glutamine => Ammonia. L-Glutamine + H2O <=> L-Glutamate + Ammonia (R00256, EC 6.3.5.5). Catalysed by carbamoyl-phosphate synthase / aspartate carbamoyltransferase / dihydroorotase: 124450795.
* 2-Oxoglutarate => L-Glutamate. L-Alanine + 2-Oxoglutarate <=> Pyruvate + L-Glutamate (R00258, EC 2.6.1.2). Catalysed by alanine transaminase: 124437269.
* 2-Oxoglutarate => L-Glutamate. L-Aspartate + 2-Oxoglutarate <=> Oxaloacetate + L-Glutamate (R00355, EC 2.6.1.1). Catalysed by aspartate aminotransferase, cytoplasmic: 124444660; aspartate aminotransferase, mitochondrial: 124436797.

Modules complete in this genome
* Arginine biosynthesis, ornithine => arginine (M00844)
